Pathway: Lysine biosynthesis - Parerythrobacter aurantius
KEGG pathway paui00300
Organism: Parerythrobacter aurantius (Prokaryotes > Bacteria > Alphaproteobacteria > Parerythrobacter)
Genes are placed on KEGG's reference pathway by orthology. The organism may not use every step.
Only part of this genome's gene assignments is listed here.
Class: Metabolism > Amino acid metabolism

Lysine biosynthesis, succinyl-DAP pathway, aspartate => lysine (module M00016, complete in this genome):
Step 1: L-Aspartate => 4-Phospho-L-aspartate. Reaction R00480.
Step 2: 4-Phospho-L-aspartate => L-Aspartate 4-semialdehyde. Reaction R02291.
Step 3: L-Aspartate 4-semialdehyde => (2S,4S)-4-Hydroxy-2,3,4,5-tetrahydrodipicolinate. L-Aspartate 4-semialdehyde + Pyruvate <=> (2S,4S)-4-Hydroxy-2,3,4,5-tetrahydrodipicolinate + H2O (R10147, EC 4.3.3.7). Catalysed by 4-hydroxy-tetrahydrodipicolinate synthase: dapA (WAB17_10445).
Step 4: (2S,4S)-4-Hydroxy-2,3,4,5-tetrahydrodipicolinate => 2,3,4,5-Tetrahydrodipicolinate. 2,3,4,5-Tetrahydrodipicolinate + NAD+ + H2O <=> (2S,4S)-4-Hydroxy-2,3,4,5-tetrahydrodipicolinate + NADH + H+ (R04198, EC 1.17.1.8). Catalysed by 4-hydroxy-tetrahydrodipicolinate reductase: dapB (WAB17_03530). Alternatively: 2,3,4,5-Tetrahydrodipicolinate + NADP+ + H2O <=> (2S,4S)-4-Hydroxy-2,3,4,5-tetrahydrodipicolinate + NADPH + H+ (R04199, EC 1.17.1.8). Catalysed by 4-hydroxy-tetrahydrodipicolinate reductase: dapB.
Step 5: 2,3,4,5-Tetrahydrodipicolinate => N-Succinyl-2-L-amino-6-oxoheptanedioate. Succinyl-CoA + 2,3,4,5-Tetrahydrodipicolinate + H2O <=> CoA + N-Succinyl-2-L-amino-6-oxoheptanedioate (R04365, EC 2.3.1.117). Catalysed by 2,3,4,5-tetrahydropyridine-2,6-dicarboxylate N-succinyltransferase: dapD (WAB17_08680).
Step 6: N-Succinyl-2-L-amino-6-oxoheptanedioate <=> N-Succinyl-LL-2,6-diaminoheptanedioate. Reaction R04475.
Step 7: N-Succinyl-LL-2,6-diaminoheptanedioate => LL-2,6-Diaminoheptanedioate. N-Succinyl-LL-2,6-diaminoheptanedioate + H2O <=> Succinate + LL-2,6-Diaminoheptanedioate (R02734, EC 3.5.1.18). Catalysed by succinyl-diaminopimelate desuccinylase: dapE (WAB17_03560).
Step 8: LL-2,6-Diaminoheptanedioate <=> meso-2,6-Diaminoheptanedioate (R02735, EC 5.1.1.7). Catalysed by diaminopimelate epimerase: dapF (WAB17_13880).
Step 9: meso-2,6-Diaminoheptanedioate => L-Lysine. meso-2,6-Diaminoheptanedioate <=> L-Lysine + CO2 (R00451, EC 4.1.1.20). Catalysed by diaminopimelate decarboxylase: lysA (WAB17_01410).

Further reactions:
UDP-N-acetylmuramoyl-L-alanyl-gamma-D-glutamyl-meso-2,6-diaminopimelate => UDP-N-acetylmuramoyl-L-alanyl-D-glutamyl-6-carboxy-L-lysyl-D-alanyl-D-alanine. ATP + UDP-N-acetylmuramoyl-L-alanyl-gamma-D-glutamyl-meso-2,6-diaminopimelate + D-Alanyl-D-alanine <=> ADP + Orthophosphate + UDP-N-acetylmuramoyl-L-alanyl-D-glutamyl-6-carboxy-L-lysyl-D-alanyl-D-alanine (R04617, EC 6.3.2.10). Catalysed by UDP-N-acetylmuramoyl-tripeptide--D-alanyl-D-alanine ligase: murF (WAB17_01710).
L-Homoserine <=> L-Aspartate 4-semialdehyde. L-Homoserine + NAD+ <=> L-Aspartate 4-semialdehyde + NADH + H+ (R01773, EC 1.1.1.3). Catalysed by homoserine dehydrogenase: WAB17_06855.
L-Homoserine <=> L-Aspartate 4-semialdehyde. L-Homoserine + NADP+ <=> L-Aspartate 4-semialdehyde + NADPH + H+ (R01775, EC 1.1.1.3). Catalysed by homoserine dehydrogenase: WAB17_06855.

Modules complete in this genome:
Lysine biosynthesis, succinyl-DAP pathway, aspartate => lysine (M00016)
